Organism: Aeromonas salmonicida sub salmonicida A449, genome GCF_000196395.1 (Gammaproteobacteria); 6 of 7 orthologous groups of one pathway present.

- SsuD, Pyrimidine monooxygenase RutA (COG2141; EC 1.14.99.46): ASA_RS16670 (WP_005311692.1, 329 aa)
  (1) uracil + FMNH2 + NADH + O2 = (Z)-3-ureidoacrylate + FMN + NAD(+) + H2O + H(+). (2) thymine + FMNH2 + NADH + O2 = (Z)-2-methylureidoacrylate + FMN + NAD(+) + H2O + H(+)
- PncA, Ureidoacrylate amidohydrolase (COG1335; EC 3.5.1.110): ASA_RS00715 (WP_005318202.1, 211 aa), ASA_RS12700 (WP_005310553.1, 179 aa), ASA_RS16550 (WP_005311738.1, 183 aa)
  (1) (Z)-3-ureidoacrylate + H2O + H(+) = (Z)-3-aminoacrylate + NH4(+) + CO2. (2) (Z)-2-methylureidoacrylate + H2O + H(+) = (Z)-2-methylaminoacrylate + NH4(+) + CO2
- RidA, Enamine deaminase RidA (COG0251; EC 3.5.99.10): ASA_RS01540 (WP_005318574.1, 126 aa), ASA_RS06120 (WP_005316936.1, 421 aa), ASA_RS21065 (WP_005320589.1, 115 aa)
  (1) 2-iminobutanoate + H2O = 2-oxobutanoate + NH4(+). (2) 2-iminopropanoate + H2O = pyruvate + NH4(+)
- NfnB, Malonic semialdehyde reductase (COG0778; EC 1.1.1.298): ASA_RS04845 (WP_005317693.1, 182 aa), ASA_RS08830 (WP_011898633.1, 241 aa)
  3-hydroxypropanoate + NADP(+) = 3-oxopropanoate + NADPH + H(+)
- YdfG, 3-hydroxy acid dehydrogenase (COG4221; 1.1.1.298;EC 1.1.1.381): ASA_RS18380 (WP_034282173.1, 248 aa)
  3-hydroxypropanoate + NADP(+) = 3-oxopropanoate + NADPH + H(+); L-allo-threonine + NADP(+) = aminoacetone + CO2 + NADPH
- UraA, Xanthine/uracil permease (COG2233): ASA_RS06395 (WP_005316820.1, 465 aa)
Not found in this genome: RutF (COG1853)

Pathway or system: Pyrimidine degradation.
